One subsystem of EMBL GEMs Nocardia lijiangensis NBRC 108240, a genome-scale metabolic model of Nocardia lijiangensis NBRC 108240: 16 reactions and 15 genes.
The model file names no subsystems; reactions are grouped by the subsystem or pathway that their identifiers have in BiGG, VMH, KEGG or MetaCyc, so a group may be only a fragment of its pathway.

- NADPH + Folate -> 7,8-Dihydrofolate + NADP+ in the cytosol. Folate reductase (EC 1.5.1.3), encoded by WP_067841532.1.
- Glycolaldehyde + H2O + NAD+ -> Glycolate + 2 H+ + NADH in the cytosol. Glycolaldehyde dehydrogenase (EC 1.2.1.21), encoded by WP_067835237.1 or WP_067835928.1 or WP_067841182.1.
- ATP + 2 Amino 4 hydroxy 6 hydroxymethyl 7 8 dihydropteridine -> AMP + H+ + 2 Amino 4 hydroxy 6 hydroxymethyl 7 8 dihydropteridine diphosphate in the cytosol. 2-amino-4-hydroxy-6-hydroxymethyldihydropteridine diphosphokinase, encoded by WP_067844943.1.
- 4-Aminobenzoate + 2 Amino 4 hydroxy 6 hydroxymethyl 7 8 dihydropteridine diphosphate -> Dihydropteroate + Diphosphate in the cytosol. Dihydropteroate synthase (EC 2.5.1.15), encoded by WP_067844951.1 or WP_067848859.1.
- 5-Formyltetrahydrofolate + H+ -> H2O + 5,10-Methenyltetrahydrofolate in the cytosol. Aminomethyltransferase (EC 2.1.2.10), encoded by WP_067844266.1.
- H2O + 5,10-Methenyltetrahydrofolate <-> 10-Formyltetrahydrofolate + H+ in the cytosol. Methenyltetrahydrofolate cyclohydrolase (EC 3.5.4.9), encoded by WP_067847137.1 or WP_084511199.1.
- 10-Formyltetrahydrofolate + H2O -> Formate + H+ + 5,6,7,8-Tetrahydrofolate in the cytosol. Formyltetrahydrofolate deformylase (EC 3.5.1.10), encoded by WP_067840893.1.
- ATP + Formate + 5,6,7,8-Tetrahydrofolate -> 10-Formyltetrahydrofolate + ADP + Phosphate in the cytosol. Formate-tetrahydrofolate ligase (EC 6.3.4.3), encoded by WP_067847137.1.
- Glycine + NAD+ + 5,6,7,8-Tetrahydrofolate -> CO2 + 5,10-Methylenetetrahydrofolate + NADH + Ammonium in the cytosol. Glycine Cleavage System (EC 2.1.2.10), encoded by WP_067839012.1.
- 5,10-Methylenetetrahydrofolate + NADP+ <-> 5,10-Methenyltetrahydrofolate + NADPH in the cytosol. Methylenetetrahydrofolate dehydrogenase (NADP) (EC 1.5.1.5), encoded by WP_067847137.1.
- H2O + 5,10-Methenyltetrahydrofolate -> 5-Formyltetrahydrofolate + H+ in the cytosol. Tetrahydrofolate aminomethyltransferase (EC 2.1.2.10), no gene assigned.
- 5-Formyltetrahydrofolate + ATP -> ADP + 5,10-Methenyltetrahydrofolate + Phosphate in the cytosol. 5 formethyltetrahydrofolate cyclo ligase (EC 6.3.3.2), encoded by WP_067845425.1.
- 5,10-Methylenetetrahydrofolate + NAD+ -> 5,10-Methenyltetrahydrofolate + NADH in the cytosol. Methylenetetrahydrofolate dehydrogenase  NAD (EC 1.5.1.15), encoded by WP_067841299.1 or WP_067847137.1.
- 2 H+ + 5,10-Methylenetetrahydrofolate + NADH -> 5-Methyltetrahydrofolate + NAD+ in the cytosol. 5,10-methylenetetrahydrofolate reductase (NADH) (EC 1.5.1.20), encoded by WP_084511300.1.
- H+ + 5,10-Methylenetetrahydrofolate + NADH -> 5-Methyltetrahydrofolate + NAD+ in the cytosol. 5,10-methylenetetrahydrofolate reductase (NADH) (EC 1.5.1.20), encoded by WP_084511300.1.
- 2 H+ + 5,10-Methylenetetrahydrofolate + NADPH -> 5-Methyltetrahydrofolate + NADP+ in the cytosol. 5 10 methylenetetrahydrofolatereductase  NADPH (EC 1.5.1.20), encoded by WP_084511300.1.

Genes: WP_067844951.1, WP_067848859.1, WP_067841532.1, WP_067844266.1, WP_067845425.1, WP_067840893.1, WP_067847137.1, WP_067835237.1, WP_067835928.1, WP_067841182.1, WP_067839012.1, WP_067844943.1, WP_084511199.1, WP_067841299.1, WP_084511300.1

Subsystem: Folate Metabolism